L-phenylalanine degradation in Rhodococcus oxybenzonivorans

Class: Amino-acid degradation. Proteins placed by automatic annotation (unreviewed entries).

Other members. Genes: CBI38_26745 (A0A2S2C148)
